Valine, leucine, and isoleucine metabolism in Gloeomargarita lithophora Alchichica D10
Subsystem of EMBL GEMs Gloeomargarita lithophora Alchichica D10, a genome-scale metabolic model of Gloeomargarita lithophora Alchichica D10. It holds 14 reactions and 11 genes.
The model file names no subsystems; reactions are grouped by the subsystem or pathway that their identifiers have in BiGG, VMH, KEGG or MetaCyc, so a group may be only a fragment of its pathway.

reaction | equation | compartment | EC | gene rule | PMID
Dihydroxy-acid dehydratase (2,3-dihydroxy-3-methylbutanoate) | (R)-2,3-Dihydroxy-3-methylbutanoate => 3-Methyl-2-oxobutanoate + H2O | cytosol | 4.2.1.9 | WP_071455093.1 or WP_071455593.1 | -
2-isopropylmalate synthase | 3-Methyl-2-oxobutanoate + Acetyl-CoA + H2O => 3-Carboxy-3-hydroxy-4-methylpentanoate + CoA + H+ | cytosol | 2.3.3.13 | WP_071454736.1 | -
2-isopropylmalate hydratase | 2-Isopropylmaleate + H2O <=> 3-Carboxy-3-hydroxy-4-methylpentanoate | cytosol | 4.2.1.33 | WP_071453704.1 and WP_071454453.1 | -
Valine-pyruvate aminotransferase | 3-Methyl-2-oxobutanoate + L-Alanine => Pyruvate + L-Valine | cytosol | 2.6.1.66 | WP_071455811.1 | -
2-aceto-2-hydroxybutanoate synthase | 2-Oxobutanoate + H+ + Pyruvate => (S)-2-Aceto-2-hydroxybutanoate + CO2 | cytosol | 2.2.1.6 | WP_071453999.1 and WP_071455056.1 and WP_099092526.1 | -
Ketol-acid reductoisomerase (2-Acetolactate) | (S)-2-Aceto-2-hydroxybutanoate + H+ + NADPH <=> (R)-2,3-Dihydroxy-3-methylpentanoate + NADP+ | cytosol | 1.1.1.86 | WP_071453438.1 | -
Dihydroxy-acid dehydratase (2,3-dihydroxy-3-methylpentanoate) | (R)-2,3-Dihydroxy-3-methylpentanoate => (S)-3-Methyl-2-oxopentanoate + H2O | cytosol | 4.2.1.9 | WP_071455093.1 or WP_071455593.1 | -
Isoleucine transaminase | 2-Oxoglutarate + L-Isoleucine <=> (S)-3-Methyl-2-oxopentanoate + L-Glutamate | cytosol | 2.6.1.42 | - | -
Leucine transaminase (irreversible) | 4-Methyl-2-oxopentanoate + L-Glutamate => 2-Oxoglutarate + L-Leucine | cytosol | 2.6.1.67 | - | -
Acetolactate synthase | H+ + 2 Pyruvate => (S)-2-Acetolactate + CO2 | cytosol | 2.2.1.6 | WP_071453999.1 and WP_071455056.1 and WP_099092526.1 | -
Ketol-acid reductoisomerase (2,3-dihydroxy-3-methylbutanoate) | (R)-2,3-Dihydroxy-3-methylbutanoate + NADP+ <=> (S)-2-Acetolactate + H+ + NADPH | cytosol | 1.1.1.86 | WP_071453438.1 | -
3-isopropylmalate dehydrogenase | 3-Carboxy-2-hydroxy-4-methylpentanoate + NAD+ => 3-Carboxy-4-methyl-2-oxopentanoate + H+ + NADH | cytosol | 1.1.1.85 | WP_071454982.1 | -
2-Oxo-4-methyl-3-carboxypentanoate decarboxylation | 3-Carboxy-4-methyl-2-oxopentanoate + H+ => 4-Methyl-2-oxopentanoate + CO2 | cytosol | 1.1.1.85 | none (spontaneous) | -
3-isopropylmalate dehydratase | 3-Carboxy-2-hydroxy-4-methylpentanoate <=> 2-Isopropylmaleate + H2O | cytosol | 4.2.1.33 | WP_071453704.1 and WP_071454453.1 | -

Genes: WP_071453999.1, WP_071455056.1, WP_099092526.1, WP_071455093.1, WP_071455593.1, WP_071454982.1, WP_071453704.1, WP_071454453.1, WP_071454736.1, WP_071453438.1, WP_071455811.1